MapMan bin: Protein modification > targeting peptide maturation > endomembrane system > signal peptidase (SPP)
Species: Physcomitrium patens
Database: MapMan bin assignment (MapMan store resource 542)
Identifier: 18.11.1.4
Parent bin: Protein modification > targeting peptide maturation > endomembrane system

Genes assigned to this bin (10):
- pp3c3_2740v3.1
- pp3c4_30740v3.1
- pp3c12_2120v3.1
- pp3c4_28860v3.1
- pp3c3_24000v3.1
- pp3c26_4810v3.1
- pp3c15_1670v3.1
- pp3c3_24020v3.1
- pp3c9_1280v3.1
- pp3c3_4970v3.1
